A KEGG organism pathway
Organism: Nostoc cf. commune (Prokaryotes > Bacteria > Cyanobacteriota > Nostoc)
Derived from the reference map by orthology, which does not show that the pathway is active here.
Only part of this genome's gene assignments is listed here.

## Reactions
D-Glucose 1-phosphate => dTDP-glucose. dTTP + D-Glucose 1-phosphate <=> Diphosphate + dTDP-glucose (R02328, EC 2.7.7.24). Catalysed by glucose-1-phosphate thymidylyltransferase: rfbA (ANSO36C_08200).
dTDP-glucose => dTDP-4-oxo-6-deoxy-D-glucose. dTDP-glucose <=> dTDP-4-oxo-6-deoxy-D-glucose + H2O (R06513, EC 4.2.1.46). Catalysed by dTDP-glucose 4,6-dehydratase: rfbB_2 (ANSO36C_61670).

This pathway is Acarbose and validamycin biosynthesis - Nostoc cf. commune.
KEGG pathway ncf00525
Class: Metabolism > Biosynthesis of other secondary metabolites
